A KEGG organism pathway
Organism: Temnothorax nylanderi (Eukaryotes > Animals > Insects > Hymenoptera)
Projected from a reference pathway through KEGG orthologs, so not all of it need apply to this organism.
Only part of this genome's gene assignments is listed here.

[Interactions and regulation (reference wiring, genes placed by orthology)]
Pex5 is linked to Pex14 (relation type not given).

[Genes]
139772380: carnitine O-acetyltransferase [K00624; EC 2.3.1.7]
Dhap-at (139781755): glyceronephosphate O-acyltransferase [K00649; EC 2.3.1.42]
139773312: mevalonate kinase [K00869; EC 2.7.1.36]
139775462: long-chain-fatty-acid---CoA ligase [K01897; EC 6.2.1.3]
Sod2 (139774580): superoxide dismutase, Fe-Mn family [K04564; EC 1.15.1.1]
Abcd (139781165): ATP-binding cassette, subfamily D (ALD), member 2 [K05676; EC 7.6.2.4]
Pmp70 (139776934): ATP-binding cassette, subfamily D (ALD), member 3 [K05677; EC 7.6.2.4]
Pex3 (139770049): peroxin-3 [K13336]
Pex19 (139781616): peroxin-19 [K13337]
Pex6 (139769853): peroxin-6 [K13339; EC 3.6.4.-]
Pex5 (139778870): peroxin-5 [K13342]
Pex14 (139777191): peroxin-14 [K13343]

This pathway is Peroxisome - Temnothorax nylanderi.
KEGG pathway tny04146
Class: Cellular Processes > Transport and catabolism
